Pathway: Starch and sucrose metabolism - Aeromonas bestiarum
KEGG pathway abes00500
Organism: Aeromonas bestiarum (Prokaryotes > Bacteria > other Gammaproteobacteria > Aeromonas)
Genes are placed on KEGG's reference pathway by orthology. The organism may not use every step.
Class: Metabolism > Carbohydrate metabolism

Glycogen biosynthesis, glucose-1P => glycogen/starch (module M00854, complete in this genome):
(1) D-Glucose 1-phosphate => UDP-glucose. UTP + D-Glucose 1-phosphate <=> Diphosphate + UDP-glucose (R00289, EC 2.7.7.9). Catalysed by UTP--glucose-1-phosphate uridylyltransferase: galU (IU367_17325).
(2) UDP-glucose => Amylose. Reaction R00292. No gene is listed for this step.
(3) From the substrate of step 1: D-Glucose 1-phosphate => ADP-glucose. ATP + D-Glucose 1-phosphate <=> Diphosphate + ADP-glucose (R00948, EC 2.7.7.27). Catalysed by glucose-1-phosphate adenylyltransferase: glgC (IU367_07975), glgC (IU367_12490), glgC (IU367_18885).
(4) ADP-glucose => Amylose. ADP-glucose + Amylose <=> ADP + Amylose (R02421, EC 2.4.1.21). Catalysed by starch synthase: glgA (IU367_18890).
(5) Amylose <=> Starch (R02110, EC 2.4.1.18). Catalysed by 1,4-alpha-glucan branching enzyme: glgB (IU367_03405).

Glycogen degradation, glycogen => glucose-6P (module M00855, partly present):
(1) Starch => D-Glucose 1-phosphate. Starch + Orthophosphate <=> Amylose + D-Glucose 1-phosphate (R02111, EC 2.4.1.1). Catalysed by glycogen phosphorylase: IU367_09850; 4-alpha-glucanotransferase: malQ (IU367_03400).
(2) D-Glucose 1-phosphate <=> D-Glucose 6-phosphate (R08639, EC 5.4.2.2). Catalysed by phosphoglucomutase: IU367_14275.

Further reactions:
- Starch => Maltodextrin. Starch + n H2O <=> (n+1) Maltodextrin (R11261, EC 3.2.1.68). Catalysed by isoamylase: glgX (IU367_03410), glgX (IU367_10030).
- D-Glucose => D-Glucose 6-phosphate. ATP + D-Glucose <=> ADP + D-Glucose 6-phosphate (R00299, EC 2.7.1.2). Catalysed by glucokinase: glk (IU367_15220).
- D-Glucose 6-phosphate <=> D-Fructose 6-phosphate (R00771, EC 5.3.1.9). Catalysed by glucose-6-phosphate isomerase: pgi (IU367_00420); glucose-6-phosphate isomerase, archaeal: IU367_10280.
- alpha,alpha'-Trehalose 6-phosphate => D-Glucose + D-Glucose 6-phosphate. H2O + alpha,alpha'-Trehalose 6-phosphate <=> D-Glucose + D-Glucose 6-phosphate (R00837, EC 3.2.1.93). Catalysed by trehalose-6-phosphate hydrolase: treC (IU367_19290).
- alpha,alpha-Trehalose => alpha,alpha'-Trehalose 6-phosphate. alpha,alpha-Trehalose + Protein N(pi)-phospho-L-histidine <=> alpha,alpha'-Trehalose 6-phosphate + Protein histidine (R02780, EC 2.7.1.201). Catalysed by sugar PTS system EIIA component: crr (IU367_06265); trehalose PTS system EIIBC or EIIBCA component: treB (IU367_19295).
- Cellobiose => D-Glucose. Cellobiose + H2O <=> 2 D-Glucose (R00306, EC 3.2.1.21). Catalysed by beta-glucosidase: IU367_08235.
- 6-Phospho-beta-D-glucosyl-(1,4)-D-glucose => D-Glucose 6-phosphate + D-Glucose. 6-Phospho-beta-D-glucosyl-(1,4)-D-glucose + H2O <=> D-Glucose + D-Glucose 6-phosphate (R00839, EC 3.2.1.86). Catalysed by 6-phospho-beta-glucosidase: IU367_11795.
- Cellodextrin => Cellobiose + D-Glucose. Cellodextrin + (n-2) H2O <=> (n-2) D-Glucose + Cellobiose (R02887, EC 3.2.1.21). Catalysed by beta-glucosidase: IU367_08235.
- Starch <=> Dextrin + Maltose (R02112, EC 3.2.1.1). Catalysed by alpha-amylase: IU367_15445, IU367_15900.
- Maltose => D-Glucose. Maltose + H2O <=> 2 D-Glucose (R00028, EC 3.2.1.20). Catalysed by alpha-glucosidase: malZ (IU367_20940).
- Maltose => Maltose 6'-phosphate. Protein N(pi)-phospho-L-histidine + Maltose <=> Protein histidine + Maltose 6'-phosphate (R04111, EC 2.7.1.208). Catalysed by sugar PTS system EIIA component: crr; maltose/glucose PTS system EIICB component: IU367_14775.
- Maltose => D-Glucose + Amylose. Amylose + n D-Glucose <=> n Maltose (R05196, EC 2.4.1.25). Catalysed by 4-alpha-glucanotransferase: malQ.
- Maltodextrin => Maltose. Maltodextrin + H2O <=> Maltose (R11262, EC 3.2.1.1). Catalysed by alpha-amylase: IU367_15445, IU367_15900.
- Sucrose => D-Glucose + D-Fructose. Sucrose + H2O <=> D-Fructose + D-Glucose (R00801, EC 3.2.1.20, 3.2.1.26). Catalysed by alpha-glucosidase: malZ; beta-fructofuranosidase: IU367_06630.
- D-Fructose => D-Fructose 6-phosphate. ATP + D-Fructose <=> ADP + D-Fructose 6-phosphate (R00760, EC 2.7.1.4). Catalysed by fructokinase: IU367_06620, IU367_17800.
- Sucrose => Sucrose 6-phosphate. Sucrose + Protein N(pi)-phospho-L-histidine <=> Sucrose 6-phosphate + Protein histidine (R00811, EC 2.7.1.211). Catalysed by sucrose PTS system EIIBCA or EIIBC component: IU367_06625.
- Sucrose 6-phosphate => D-Fructose + D-Glucose 6-phosphate. Sucrose 6-phosphate + H2O <=> D-Fructose + D-Glucose 6-phosphate (R03921, EC 3.2.1.26). Catalysed by beta-fructofuranosidase: IU367_06630.
- beta-D-Glucoside => D-Glucose. beta-D-Glucoside + H2O <=> D-Glucose + ROH (R03527, EC 3.2.1.21). Catalysed by beta-glucosidase: IU367_08235.

Modules complete in this genome:
- Glycogen biosynthesis, glucose-1P => glycogen/starch (M00854)
